Tetrahydrofolate biosynthesis in Nitrobacter hamburgensis X14

Class: Cofactor biosynthesis. Proteins placed by automatic annotation (unreviewed entries).

Sub-pathway: 2-amino-4-hydroxy-6-hydroxymethyl-7,8-dihydropteridine diphosphate from 7,8-dihydroneopterin triphosphate
Step 3 of 4: dihydroneopterin aldolase (EC 4.1.2.25). Genes: Nham_2634 (Q1QK32)
  7,8-dihydroneopterin = 6-hydroxymethyl-7,8-dihydropterin + glycolaldehyde [RHEA:10540]

Sub-pathway: 7,8-dihydrofolate from 2-amino-4-hydroxy-6-hydroxymethyl-7,8-dihydropteridine diphosphate and 4-aminobenzoate
Step 1 of 2: dihydropteroate synthase (EC 2.5.1.15). Genes: Nham_2633 (Q1QK33)
  (7,8-dihydropterin-6-yl)methyl diphosphate + 4-aminobenzoate = 7,8-dihydropteroate + diphosphate [RHEA:19949]
Step 2 of 2: tetrahydrofolate synthase (EC 6.3.2.17); dihydrofolate synthase (EC 6.3.2.12). Genes: Nham_0060 (Q1QS36)
  (6S)-5,6,7,8-tetrahydrofolyl-(gamma-L-Glu)(n) + L-glutamate + ATP = (6S)-5,6,7,8-tetrahydrofolyl-(gamma-L-Glu)(n+1) + ADP + phosphate + H(+) [RHEA:10580]
  7,8-dihydropteroate + L-glutamate + ATP = 7,8-dihydrofolate + ADP + phosphate + H(+) [RHEA:23584]
  10-formyltetrahydrofolyl-(gamma-L-Glu)(n) + L-glutamate + ATP = 10-formyltetrahydrofolyl-(gamma-L-Glu)(n+1) + ADP + phosphate + H(+) [RHEA:51904]
  (6R)-5,10-methylenetetrahydrofolyl-(gamma-L-Glu)(n) + L-glutamate + ATP = (6R)-5,10-methylenetetrahydrofolyl-(gamma-L-Glu)(n+1) + ADP + phosphate + H(+) [RHEA:51912]

Sub-pathway: 5,6,7,8-tetrahydrofolate from 7,8-dihydrofolate
Step 1 of 1: dihydrofolate reductase (EC 1.5.1.3). Genes: Nham_2729 (Q1QJT9)
  (6S)-5,6,7,8-tetrahydrofolate + NADP(+) = 7,8-dihydrofolate + NADPH + H(+) [RHEA:15009]

Not placed at a step:
Other members. Genes: Nham_2635 (Q1QK31)
